EMBL GEMs Ferrimonas senticii DSM 18821: Exchange and demand reactions
Organism: Ferrimonas senticii DSM 18821
208 reactions.

Boundary reactions, extracellular space, both ways: D-Glucose; H2O; H+; 2-Phosphoglycolate; D-Glycerate 2-phosphate; L-Leucine; 3 Hydroxyphenylacetic acid; L-alanine-D-glutamate-meso-2,6-diaminoheptanedioate; 3-Phospho-D-glycerate; 4-Hydroxyphenylacetaldehyde; L-Alanine; 4-Hydroxy-L-threonine; Chloride; L-alanine-D-glutamate-meso-2,6-diaminoheptanedioate-D-alanine; 5-Dehydro-D-gluconate; 5-Methylthio-D-ribose; Dextrin; L-Arabinose; 4-Aminobutanoate; Acetaldehyde; N-Acetyl-D-glucosamine; Acetate; Choline; Cis-Aconitate; Phosphate; O-Acetyl-L-serine; Adenosine; Inosine; Ammonium; Adenine; Agmatine; L-Malate; D-Alanyl-D-alanine; L-Asparagine; L-Cysteine; D-Alanine; L-Glutamine; Glycine; L-Serine; L-Threonine; L-Arginine; Allantoin; Maltose; N-Acetyl-D-glucosamine(anhydrous)N-Acetylmuramic acid; D Arabinose; Fe3+; L-Lysine; Ornithine; L-Aspartate; Arsenite; Arsenate; Potassium; L-Proline; Cellobiose; Methanol; Butyrate (n-C4:0); Benzoate; Calcium; N,N'-diacetylchitobiose; Citrate; Magnesium; Mn2+; Co2+; Zinc; Succinate; Formate; Cold adapted KDO(2)-lipid (A); Oxalate; CO2; Cytosine; Cu2+; Hydrogen cyanide; O2; L-Glutamate; Cytidine; Deoxyadenosine; Decanoate (n-C10:0); Deoxycytidine; Dodecanoate (n-C12:0); 2-Dehydro-3-deoxy-D-gluconate; Dihydroxyacetone; D-Lactate; Dimethyl sulfide; Dimethyl sulfoxide; Deoxyribose; D-Serine; Deoxyuridine; Hexadecanoate (n-C16:0); Hexadecenoate (n-C16:1); Octadecanoate (n-C18:0); Octadecenoate (n-C18:1); Tetradecanoate (n-C14:0); Ethanol; H2; Formaldehyde; Fe2+; Enterochelin; Fe-enterobactin; Formamide; D-Fructose; Fumarate; Sn-Glycero-3-phosphocholine; Sn-Glycero-3-phosphoethanolamine; Glycerophosphoglycerol; Sn-Glycero-3-phospho-1-inositol; Glycerophosphoserine; D-Galactose; Beta D-Galactose; Reduced glutathione; D-Gluconate; D-Glucuronate 1-phosphate; D-Glucuronate; Glycerol 3-phosphate; Glycine betaine; Glycerol 2-phosphate; Glycolate; Glycerol; Hydrogen peroxide; Guanine; Hydrogen sulfide; L-Histidine; L-Homoserine; 4-Hydroxyphenylacetate; Hypoxanthine; Hexanoate (n-C6:0); Taurine; Isobutyrate; Isocitrate; L-Idonate; L-Isoleucine; Indole; Myo-Inositol; KDO(2)-lipid IV(A); Lactose; L-alanine-D-glutamate; L-alanine-L-glutamate; KDO(2)-lipid (A); L-Lactate; Maltotetraose; D-Mannose; Mannotriose (beta-1,4); Melibiose; L-Methionine; Molybdate; Undecaprenyl diphosphate; Nitrous oxide; Nitrogen; Nicotinate; NMN; Nitrite.
Boundary reactions, extracellular space, both ways: UMP; N Ribosylnicotinamide C11H15N2O5; Nitrate; Nitric oxide; Uridine; Oxaloacetate; Octanoate (n-C8:0); Phenylacetaldehyde; Phenylacetic acid; (R)-Pantothenate; Propionate (n-C3:0); Phenylpropanoate; L-Prolinylglycine; Putrescine; Pyridoxamine; Pyruvate; Quinate; Sulfate; Urate; L-Tryptophan; L-Tyrosine; L-Valine; Raffinose; Spermidine; Thiocyanate; Urea; D-Ribose; Salmochelin-S4-Fe-III; Salmochelin-S4; D-Sorbitol; Sulfite; Sulfur; Sucrose; D-tartrate; Tetrathionate; Thymidine; Trimethylamine; Trimethylamine N-oxide; Toluene; Trehalose; Thiosulfate; Tetradecenoate (n-C14:1); Tyramine; Undecaprenyl phosphate; UDP-D-glucuronate; Uracil; Xanthine; Xanthosine; D-Xylose.
Boundary reactions, cytosol, leaves the system: 2-Octaprenyl-6-hydroxyphenol; P-Cresol; 4-Hydroxy-benzyl alcohol; 5'-deoxyribose; Bis-molybdopterin guanine dinucleotide; Heme O; Lipoate (protein bound); (2R,4S)-2-methyl-2,3,3,4-tetrahydroxytetrahydrofuran; Siroheme.